Path2Models BMID000000141976: Aflatoxin biosynthesis
Organism: Streptomyces flavogriseus (strain ATCC 33331 / DSM 40990 / IAF-45CD)
1 reaction and 3 genes.
The model assigns no subsystems; reactions are grouped by the KEGG pathway of their KEGG reaction, so a group may be only a fragment of its pathway. Arrows are two-way because the pipeline did not curate directions.

reaction | equation | compartment | EC | gene rule | PMID
Acetyl-CoA:carbon-dioxide ligase (ADP-forming) | H(+) + malonyl-CoA(5-) + ADP + phosphate <=> acetyl-CoA(4-) + ATP + bicarbonate | intracellular | 6.4.1.2 | Sfla_4403 or Sfla_2335 or Sfla_4112 | -

Genes: Sfla_4403, Sfla_2335, Sfla_4112